EMBL GEMs Lysobacter arseniciresistens ZS79: Glycine, serine, alanine, and threonine metabolism
Organism: Lysobacter arseniciresistens ZS79
3 reactions and 2 genes.
The model file names no subsystems; reactions are grouped by the subsystem or pathway that their identifiers have in BiGG, VMH, KEGG or MetaCyc, so a group may be only a fragment of its pathway.

- L-2-Amino-3-oxobutanoate + CoA → Acetyl-CoA + Glycine in the cytosol. Glycine C acetyltransferase  irreversible (EC 2.3.1.37), encoded by WP_036213578.1.
- L-Allo-threonine → Acetaldehyde + Glycine in the cytosol. L-allo-Threonine Aldolase (EC 4.1.2.5), encoded by WP_036211831.1.
- L-Threonine → Acetaldehyde + Glycine in the cytosol. Threonine aldolase (EC 4.1.2.5), encoded by WP_036211831.1.

Genes: WP_036213578.1, WP_036211831.1